A KEGG organism pathway
Organism: Macrotis lagotis (bilby) (Eukaryotes > Animals > Mammals > other Metatheria)
Derived from the reference map by orthology, which does not show that the pathway is active here.
Only part of this genome's gene assignments is listed here.

Interactions and regulation (reference wiring, genes placed by orthology)
* AGTR1 activates GNA11/141496428 [GNAQ].
* GNA11/141496428 [GNAQ] activates PLCB4 group (PLCB4, PLCB1, PLCB3, PLCB2).
* PLCB4 group activates D-myo-Inositol 1,4,5-trisphosphate and Diacylglycerol.
* PLCB4 group indirectly inhibits KCNK3/KCNK9.
* D-myo-Inositol 1,4,5-trisphosphate activates ITPR1/ITPR2.
* Diacylglycerol activates PRKCA group (PRKCA, PRKCB, PRKCG, PRKCE).
* PRKCA group acts indirectly on PRKD3/PRKD2/PRKD1 (phosphorylation).
* PRKD3/PRKD2/PRKD1 activates the complex of ATF1 + CREB1 group (CREB1, ATF2, ATF4, CREB3L2, CREB3, CREB3L3, CREB3L4, CREB3L1, CREB5, ATF6B) by phosphorylation.
* Calcium cation activates CALM1/141494992 [CALM].
* CALM1/141494992 [CALM] activates CAMK1D group (CAMK1D, CAMK1, CAMK1G, CAMK2B, CAMK2A, CAMK2D, CAMK2G, CAMK4).
* CAMK1D group activates the complex of ATF1 + CREB1 group by phosphorylation.
* NR4A2 induces expression of STAR.
* NR4A1 induces expression of STAR.
* CREB1 group induces expression of STAR.
* MC2R activates GNAS.
* GNAS activates ADCY1 group (ADCY1, ADCY2, ADCY3, ADCY4, ADCY5, ADCY6, ADCY7, ADCY8, ADCY9).
* ADCY1 group activates 3',5'-Cyclic AMP.
* 3',5'-Cyclic AMP activates PRKACA/PRKACB/141500013 [PKA].
* PRKACA/PRKACB/141500013 [PKA] activates the complex of ATF1 + CREB1 group by phosphorylation.
* NPPA activates NPR1.
* NPR1 activates 3',5'-Cyclic GMP.
* 3',5'-Cyclic GMP activates PDE2A.

Genes
* CYP11A1 (141520824): cholesterol monooxygenase (side-chain-cleaving) [K00498; EC 1.14.15.6]
* CYP21A2 (141523462): steroid 21-monooxygenase [K00513; EC 1.14.14.16]
* ATP1A1 (141488450): sodium/potassium-transporting ATPase subunit alpha [K01539; EC 7.2.2.13]
* ATP1A3 (141492025): sodium/potassium-transporting ATPase subunit alpha [K01539; EC 7.2.2.13]
* 141513360: sodium/potassium-transporting ATPase subunit alpha [K01539; EC 7.2.2.13]
* ATP1B4 (141497742): sodium/potassium-transporting ATPase subunit beta [K01540]
* ATP1B1 (141512763): sodium/potassium-transporting ATPase subunit beta [K01540]
* ATP1B2 (141514580): sodium/potassium-transporting ATPase subunit beta [K01540]
* 141494992: calmodulin-alpha-like [K02183]
* CALM1 (141522247): calmodulin-1 [K02183]
* PRKCA (141514180): classical protein kinase C alpha type [K02677; EC 2.7.11.13]
* AGTR1 (141490818): angiotensin II receptor type 1 [K04166]
* MC2R (141500762): melanocortin 2 receptor [K04200]
* 141500013: protein kinase A [K04345; EC 2.7.11.11]
* PRKACA (141500440): protein kinase A [K04345; EC 2.7.11.11]
* PRKACB (141512685): protein kinase A [K04345; EC 2.7.11.11]
* ATF4 (141515428): cyclic AMP-dependent transcription factor ATF-4 [K04374]
* ATF2 (141507730): cyclic AMP-dependent transcription factor ATF-2 [K04450]
* NR4A1 (141514792): nuclear receptor subfamily 4 group A member 1 [K04465]
* CAMK2B (141504792): calcium/calmodulin-dependent protein kinase (CaM kinase) II [K04515; EC 2.7.11.17]
* CAMK2A (141506144): calcium/calmodulin-dependent protein kinase (CaM kinase) II [K04515; EC 2.7.11.17]
* CAMK2D (141517545): calcium/calmodulin-dependent protein kinase (CaM kinase) II [K04515; EC 2.7.11.17]
* CAMK2G (141520916): calcium/calmodulin-dependent protein kinase (CaM kinase) II [K04515; EC 2.7.11.17]
* GNAS (141504944): guanine nucleotide-binding protein G(s) subunit alpha [K04632]
* 141496428: guanine nucleotide-binding protein G(q) subunit alpha [K04634]
* GNA11 (141501168): guanine nucleotide-binding protein subunit alpha-11 [K04635]
* CACNA1C (141493517): voltage-dependent calcium channel L type alpha-1C [K04850]
* CACNA1D (141496630): voltage-dependent calcium channel L type alpha-1D [K04851]
* CACNA1F (141498713): voltage-dependent calcium channel L type alpha-1F [K04853]
* CACNA1G (141513673): voltage-dependent calcium channel T type alpha-1G [K04854]
* CACNA1H (141495603): voltage-dependent calcium channel T type alpha-1H [K04855]
* CACNA1I (141512273): voltage-dependent calcium channel T type alpha-1I [K04856]
* CACNA1S (141512947): voltage-dependent calcium channel L type alpha-1S [K04857]
* KCNK3 (141504717): potassium channel subfamily K member 3 [K04914]
* KCNK9 (141499914): potassium channel subfamily K member 9 [K04919]
* ITPR1 (141496290): inositol 1,4,5-triphosphate receptor type 1 [K04958]
* ITPR2 (141494213): inositol 1,4,5-triphosphate receptor type 2 [K04959]
* KCNJ5 (141508063): potassium inwardly-rectifying channel subfamily J member 5 [K04999]
* ATP2B2 (141496249): P-type Ca2+ transporter type 2B [K05850; EC 7.2.2.10]
* ATP2B3 (141498267): P-type Ca2+ transporter type 2B [K05850; EC 7.2.2.10]
* 141504218: P-type Ca2+ transporter type 2B [K05850; EC 7.2.2.10]
* 141513005: P-type Ca2+ transporter type 2B [K05850; EC 7.2.2.10]
* ATP2B1 (141515187): P-type Ca2+ transporter type 2B [K05850; EC 7.2.2.10]
* PLCB4 (141504452): phosphatidylinositol phospholipase C, beta [K05858; EC 3.1.4.11]
* PLCB1 (141504455): phosphatidylinositol phospholipase C, beta [K05858; EC 3.1.4.11]
* PLCB3 (141518832): phosphatidylinositol phospholipase C, beta [K05858; EC 3.1.4.11]
* PLCB2 (141522028): phosphatidylinositol phospholipase C, beta [K05858; EC 3.1.4.11]
* CAMK4 (141500911): calcium/calmodulin-dependent protein kinase IV [K05869; EC 2.7.11.17]
* CREB1 (141491015): cyclic AMP-responsive element-binding protein 1 [K05870]
* PRKD3 (141500591): protein kinase D [K06070; EC 2.7.11.13]
* PRKD2 (141509567): protein kinase D [K06070; EC 2.7.11.13]
* PRKD1 (141522197): protein kinase D [K06070; EC 2.7.11.13]
* ADCY1 (141496106): adenylate cyclase 1 [K08041; EC 4.6.1.1]
* ADCY2 (141496820): adenylate cyclase 2 [K08042; EC 4.6.1.1]
* ADCY3 (141504742): adenylate cyclase 3 [K08043; EC 4.6.1.1]
* ADCY4 (141521833): adenylate cyclase 4 [K08044; EC 4.6.1.1]
* ADCY5 (141507221): adenylate cyclase 5 [K08045; EC 4.6.1.1]
* ADCY6 (141514886): adenylate cyclase 6 [K08046; EC 4.6.1.1]
* ADCY7 (141505487): adenylate cyclase 7 [K08047; EC 4.6.1.1]
* ADCY8 (141499688): adenylate cyclase 8 [K08048; EC 4.6.1.1]
* ADCY9 (141495487): adenylate cyclase 9 [K08049; EC 4.6.1.1]
* NR4A2 (141507876): nuclear receptor subfamily 4 group A member 2 [K08558]
* CAMK1D (141493164): calcium/calmodulin-dependent protein kinase I [K08794; EC 2.7.11.17]
* CAMK1 (141496272): calcium/calmodulin-dependent protein kinase I [K08794; EC 2.7.11.17]
* CAMK1G (141513082): calcium/calmodulin-dependent protein kinase I [K08794; EC 2.7.11.17]
* CREB5 (141494410): cyclic AMP-responsive element-binding protein 5 [K09047]
* CREB3L2 (141492890): cyclic AMP-responsive element-binding protein 3 [K09048]
* CREB3 (141495172): cyclic AMP-responsive element-binding protein 3 [K09048]
* CREB3L3 (141500643): cyclic AMP-responsive element-binding protein 3 [K09048]
* CREB3L4 (141513520): cyclic AMP-responsive element-binding protein 3 [K09048]
* CREB3L1 (141518494): cyclic AMP-responsive element-binding protein 3 [K09048]
* ATF6B (141523448): cyclic AMP-dependent transcription factor ATF-6 beta [K09049]
* ATF1 (141514817): activating transcription factor 1 [K09053]
* NPR1 (141513532): atrial natriuretic peptide receptor 1 [K12323; EC 4.6.1.2]
* NPPA (141491303): natriuretic peptide A [K12334]
* LDLR (141500330): low-density lipoprotein receptor [K12473]
* DAGLB (141498517): sn1-specific diacylglycerol lipase [K13806; EC 3.1.1.116]
* DAGLA (141518927): sn1-specific diacylglycerol lipase [K13806; EC 3.1.1.116]
* SCARB1 (141501447): scavenger receptor class B, member 1 [K13885]
* STAR (141503617): steroidogenic acute regulatory protein, mitochondrial [K16931]
* PRKCE (141501308): novel protein kinase C epsilon type [K18050; EC 2.7.11.13]
* PDE2A (141508306): cGMP-dependent 3',5'-cyclic phosphodiesterase [K18283; EC 3.1.4.17]
* PRKCB (141495469): classical protein kinase C beta type [K19662; EC 2.7.11.13]
* PRKCG (141509944): classical protein kinase C gamma type [K19663; EC 2.7.11.13]

The pathway described above: Aldosterone synthesis and secretion - Macrotis lagotis (bilby)
KEGG pathway mlao04925
Class: Organismal Systems > Endocrine system

Aldosterone is a steroid hormone synthesized in and secreted from the outer layer of the adrenal cortex, the zona glomerulosa. Aldosterone plays an important role in the regulation of systemic blood pressure through the absorption of sodium and water. Angiotensin II (Ang II), potassium (K+) and adrenocorticotropin (ACTH) are the main extracellular stimuli which regulate aldosterone secretion. These physiological agonists all converge on two major intracellular signaling pathways: calcium (Ca2+) mobilization and an increase in cAMP production. The increase in cytosolic calcium levels activates calcium/calmodulin- dependent protein kinases (CaMK), and the increased cAMP levels stimulate the activity of cAMP-dependent protein kinase, or protein kinase A (PKA). The activated CaMK, and possibly PKA, activates transcription factors (NURR1 and NGF1B, CREB) to induce StAR and CYP11B2 expression, the early and late rate- limiting steps in aldosterone biosynthesis, respectively, thereby stimulating aldosterone secretion.
